# Photosynthesis > photophosphorylation > photosystem II > photosynthetic acclimation > non-photochemical quenching (NPQ) > qH-type antenna quenching > NPQ-regulatory protein (ROQH1)

Organism: Chenopodium quinoa
Source: MapMan bin assignment (PLAZA 5.0)

Genes assigned to this bin (2):
- AUR62000173
- AUR62039838

Identifier: 1.1.1.5.3.2.3
Parent bin: Photosynthesis > photophosphorylation > photosystem II > photosynthetic acclimation > non-photochemical quenching (NPQ) > qH-type antenna quenching
